A KEGG organism pathway
Organism: Brevundimonas nasdae (Prokaryotes > Bacteria > Alphaproteobacteria > Brevundimonas)
Genes are placed on KEGG's reference pathway by orthology. The organism may not use every step.

[Reactions]
  Perillyl aldehyde => Perillic acid. Perillyl aldehyde + H2O + NAD+ <=> Perillic acid + NADH + H+ (R06366, EC 1.2.1.3). Catalysed by aldehyde dehydrogenase (NAD+): KWG56_02530.
  Limonene-1,2-epoxide => Limonene-1,2-diol. Limonene-1,2-epoxide + H2O <=> Limonene-1,2-diol (R05784, EC 3.3.2.8). Catalysed by limonene-1,2-epoxide hydrolase: KWG56_08570.
  (4S)-Limonene-1,2-epoxide => (1R,2R,4S)-Limonene-1,2-diol. (4S)-Limonene-1,2-epoxide + H2O <=> (1R,2R,4S)-Limonene-1,2-diol (R09387, EC 3.3.2.8). Catalysed by limonene-1,2-epoxide hydrolase: KWG56_08570.

The pathway described above: Limonene and pinene degradation - Brevundimonas nasdae
KEGG pathway bnd00903
Class: Metabolism > Metabolism of terpenoids and polyketides
